One subsystem of EMBL GEMs Nocardia jiangxiensis NBRC 101359, a genome-scale metabolic model of Nocardia jiangxiensis NBRC 101359: 21 reactions and 29 genes.
The model file names no subsystems; reactions are grouped by the subsystem or pathway that their identifiers have in BiGG, VMH, KEGG or MetaCyc, so a group may be only a fragment of its pathway.

- D-Erythrose 4-phosphate + H2O + Phosphoenolpyruvate => 2-Dehydro-3-deoxy-D-arabino-heptonate 7-phosphate + Phosphate in the cytosol. 3-deoxy-D-arabino-heptulosonate 7-phosphate synthetase (EC 2.5.1.54), encoded by WP_040821108.1 or WP_051192619.1 or WP_083895928.1.
- 2-Dehydro-3-deoxy-D-arabino-heptonate 7-phosphate => 3-Dehydroquinate + Phosphate in the cytosol. 3-dehydroquinate synthase (EC 4.2.3.4), encoded by WP_040825022.1.
- 3-Dehydroquinate => 3-Dehydroshikimate + H2O in the cytosol. 3-dehydroquinate dehydratase, irreversible (EC 4.2.1.10), encoded by WP_040829116.1 or WP_063713076.1.
- 3-Dehydroshikimate + H+ + NADPH <=> NADP+ + Shikimate in the cytosol. Shikimate dehydrogenase (EC 1.1.1.282), encoded by WP_040825169.1 or WP_040831927.1.
- ATP + Shikimate => ADP + H+ + Shikimate 5-phosphate in the cytosol. Shikimate kinase (EC 2.7.1.71), no gene assigned.
- Phosphoenolpyruvate + Shikimate 5-phosphate <=> 5-O-(1-Carboxyvinyl)-3-phosphoshikimate + Phosphate in the cytosol. 3-phosphoshikimate 1-carboxyvinyltransferase (EC 2.5.1.19), encoded by WP_051193597.1.
- 5-O-(1-Carboxyvinyl)-3-phosphoshikimate => Chorismate + Phosphate in the cytosol. Chorismate synthase (EC 4.2.3.5), encoded by WP_040825166.1.
- Chorismate + L-Glutamine => Anthranilate + L-Glutamate + H+ + Pyruvate in the cytosol. Anthranilate synthase (EC 4.1.3.27), encoded by WP_040821520.1 or WP_040831255.1.
- Anthranilate + 5-Phospho-alpha-D-ribose 1-diphosphate => Diphosphate + N-(5-Phospho-D-ribosyl)anthranilate in the cytosol. Anthranilate phosphoribosyltransferase (EC 2.4.2.18), encoded by WP_083895554.1.
- N-(5-Phospho-D-ribosyl)anthranilate => 1-(2-Carboxyphenylamino)-1-deoxy-D-ribulose 5-phosphate in the cytosol. Phosphoribosylanthranilate isomerase (irreversible) (EC 5.3.1.24), encoded by WP_040821272.1 or WP_040823692.1 or WP_083895505.1.
- 1-(2-Carboxyphenylamino)-1-deoxy-D-ribulose 5-phosphate + H+ => C'-(3-Indolyl)-glycerol 3-phosphate + CO2 + H2O in the cytosol. Indole-3-glycerol-phosphate synthase (EC 4.1.1.48), encoded by WP_040821282.1.
- C'-(3-Indolyl)-glycerol 3-phosphate + L-Serine => Glyceraldehyde 3-phosphate + H2O + L-Tryptophan in the cytosol. Tryptophan synthase (indoleglycerol phosphate) (EC 4.2.1.20), encoded by WP_040821284.1 and WP_040821525.1.
- C'-(3-Indolyl)-glycerol 3-phosphate => Glyceraldehyde 3-phosphate + Indole in the cytosol. Tryptophan synthase (indoleglycerol phosphate) (EC 4.2.1.20), encoded by WP_040821284.1 and WP_040821525.1.
- Indole + L-Serine => H2O + L-Tryptophan in the cytosol. Tryptophan synthase (indole) (EC 4.2.1.20), encoded by WP_051193347.1 or (WP_040821284.1 and WP_040821525.1).
- 2-Oxoglutarate + L-Phenylalanine <=> L-Glutamate + Phenylpyruvate in the cytosol. Phenylalanine transaminase (EC 2.6.1.9), encoded by WP_040819055.1 or WP_040819353.1 or WP_040827606.1 or WP_040828647.1.
- 2-Oxoglutarate + L-Tyrosine <=> 3-(4-Hydroxyphenyl)pyruvate + L-Glutamate in the cytosol. Tyrosine transaminase (EC 2.6.1.1, 2.6.1.5, 2.6.1.57), encoded by WP_040819353.1 or WP_040827606.1 or WP_040828647.1.
- CoA + Phenylpyruvate + Ferredoxin (oxidized form 4:2) <=> CO2 + H+ + Phenylacetyl-CoA + Ferredoxin (reduced form 4:2) in the cytosol. Indolepyruvate ferredoxin oxidoreductase (phenylpyvurate), no gene assigned.
- Chorismate => Prephenate in the cytosol. Chorismate mutase (EC 5.4.99.5), encoded by WP_083895297.1.
- NAD+ + Prephenate => 3-(4-Hydroxyphenyl)pyruvate + CO2 + NADH in the cytosol. Prephenate dehydrogenase (EC 1.3.1.12), encoded by WP_083896157.1.
- H+ + Prephenate => CO2 + H2O + Phenylpyruvate in the cytosol. Prephenate dehydratase (EC 4.2.1.91), encoded by WP_040817127.1.
- H+ + Indolepyruvate <=> CO2 + Indole 3 acetaldehyde in the cytosol. Indole 3 pyruvate decarboxylase (EC 4.1.1.74), encoded by WP_040831050.1 or WP_051194100.1.

Genes: WP_083895554.1, WP_040821520.1, WP_040831255.1, WP_083895297.1, WP_040825166.1, WP_040821108.1, WP_051192619.1, WP_083895928.1, WP_040825022.1, WP_040829116.1, WP_063713076.1, WP_040821282.1, WP_040831050.1, WP_051194100.1, WP_040819055.1, WP_040819353.1, WP_040827606.1, WP_040828647.1, WP_083896157.1, WP_040817127.1, WP_040821272.1, WP_040823692.1, WP_083895505.1, WP_051193597.1, WP_040825169.1, WP_040831927.1, WP_040821284.1, WP_040821525.1, WP_051193347.1

Subsystem: Tyrosine, Tryptophan, and Phenylalanine Metabolism